Organism: Zoysia japonica ssp. nagirizaki
Source: MapMan bin assignment (PLAZA 5.0)

Genes assigned to this bin (1):
- Zjn_sc00066.1.g02550.1.am.mkhc

MapMan bin: Amino acid metabolism > degradation > lysine > bifunctional lysine ketoglutarate reductase and saccharopine dehydrogenase
Identifier: 4.2.4.1
Parent bin: Amino acid metabolism > degradation > lysine
